Organism: Nakamurella panacisegetis. Proteins placed by automatic annotation (unreviewed entries).

Sub-pathway: pyridoxal 5'-phosphate from pyridoxine 5'-phosphate
Step 1 of 1: pyridoxal 5'-phosphate synthase (EC 1.4.3.5). Genes: pdxH (SAMN04515671_0748, A0A1H0J261)
  pyridoxine 5'-phosphate + O2 = pyridoxal 5'-phosphate + H2O2 [RHEA:15149]
  pyridoxamine 5'-phosphate + O2 + H2O = pyridoxal 5'-phosphate + H2O2 + NH4(+) [RHEA:15817]

Pathway: pyridoxal 5'-phosphate salvage (cofactor metabolism) in Nakamurella panacisegetis.
